AMP biosynthesis via de novo pathway in Flavobacterium hydrocarbonoxydans

Class: Purine metabolism. Proteins placed by automatic annotation (unreviewed entries).

Sub-pathway: AMP from IMP
Step 1 of 2: adenylosuccinate synthase (EC 6.3.4.4). Genes: purA (GON26_13250, A0A6I4NUG5)
  IMP + L-aspartate + GTP = N(6)-(1,2-dicarboxyethyl)-AMP + GDP + phosphate + 2 H(+) [RHEA:15753]
Step 2 of 2: adenylosuccinate lyase (EC 4.3.2.2). Genes: purB (GON26_18950, A0A6I4NZF5)
  N(6)-(1,2-dicarboxyethyl)-AMP = fumarate + AMP [RHEA:16853]
  (2S)-2-[5-amino-1-(5-phospho-beta-D-ribosyl)imidazole-4-carboxamido]succinate = 5-amino-1-(5-phospho-beta-D-ribosyl)imidazole-4-carboxamide + fumarate [RHEA:23920]
